MapMan bin: RNA biosynthesis > RNA polymerase III-dependent transcription > TFIIIe transcription factor complex > component RPC31
Species: Miscanthus sinensis
Database: MapMan bin assignment (PLAZA 5.0)
Identifier: 15.4.5.3
Parent bin: RNA biosynthesis > RNA polymerase III-dependent transcription > TFIIIe transcription factor complex

Genes assigned to this bin (4):
- Misin04G349700
- Misin04G351500
- Misin06G045400
- MisinT386000
